A KEGG organism pathway
Organism: Pectobacterium wasabiae (Prokaryotes > Bacteria > Enterobacteria > Pectobacterium)
Genes are placed on KEGG's reference pathway by orthology. The organism may not use every step.

Reaction sequence 1
Step 1: Acetyl-CoA + Oxaloacetate <=> Citrate. Citrate + CoA <=> Acetyl-CoA + H2O + Oxaloacetate (R00351, EC 2.3.3.1). Catalysed by citrate synthase: A7983_05560, A7983_15250.
Step 2: Citrate <=> cis-Aconitate. Citrate <=> cis-Aconitate + H2O (R01325, EC 4.2.1.3). Catalysed by aconitate hydratase: A7983_20645; aconitate hydratase 2 / 2-methylisocitrate dehydratase: A7983_03735.
Step 3: cis-Aconitate <=> Isocitrate. Isocitrate <=> cis-Aconitate + H2O (R01900, EC 4.2.1.3). Catalysed by aconitate hydratase: A7983_20645; aconitate hydratase 2 / 2-methylisocitrate dehydratase: A7983_03735.
Step 4: Isocitrate => Glyoxylate. Isocitrate <=> Succinate + Glyoxylate (R00479, EC 4.1.3.1). Catalysed by isocitrate/methylisocitrate lyase: A7983_04890.
Step 5: Acetyl-CoA + Glyoxylate <=> (S)-Malate. (S)-Malate + CoA <=> Acetyl-CoA + H2O + Glyoxylate (R00472, EC 2.3.3.9). Catalysed by malate synthase: A7983_04895.
Step 6: (S)-Malate <=> Oxaloacetate. (S)-Malate + NAD+ <=> Oxaloacetate + NADH + H+ (R00342, EC 1.1.1.37). Catalysed by malate dehydrogenase: A7983_11430.

Further reactions
- Acetyl-CoA => Acetoacetyl-CoA. 2 Acetyl-CoA <=> CoA + Acetoacetyl-CoA (R00238, EC 2.3.1.9). Catalysed by acetyl-CoA C-acetyltransferase: A7983_14855.
- 2-Phosphoglycolate => Glycolate. 2-Phosphoglycolate + H2O <=> Glycolate + Orthophosphate (R01334, EC 3.1.3.18). Catalysed by phosphoglycolate phosphatase: A7983_05410, A7983_20020.
- Glycine => L-Serine. 5,10-Methylenetetrahydrofolate + Glycine + H2O <=> Tetrahydrofolate + L-Serine (R00945, EC 2.1.2.1). Catalysed by glycine hydroxymethyltransferase: A7983_02095.
- Hydroxypyruvate => D-Glycerate. D-Glycerate + NAD+ <=> Hydroxypyruvate + NADH + H+ (R01388, EC 1.1.1.29, 1.1.1.81). Catalysed by glycerate dehydrogenase: A7983_16910; glyoxylate/hydroxypyruvate/2-ketogluconate reductase: A7983_08290.
- Hydroxypyruvate => D-Glycerate. D-Glycerate + NADP+ <=> Hydroxypyruvate + NADPH + H+ (R01392, EC 1.1.1.79, 1.1.1.81). Catalysed by glyoxylate/hydroxypyruvate/2-ketogluconate reductase: A7983_08290.
- Glycine => Ammonia. Glycine + Tetrahydrofolate + NAD+ <=> 5,10-Methylenetetrahydrofolate + Ammonia + CO2 + NADH + H+ (R01221, EC 1.4.1.27). Catalysed by glycine cleavage system P protein (glycine dehydrogenase): A7983_11705; dihydrolipoyl dehydrogenase: A7983_03780; glycine cleavage system T protein (aminomethyltransferase): gcvT (A7983_11695); glycine cleavage system H protein: A7983_11700.
- Glycolaldehyde <=> Glycolate. Glycolaldehyde + NAD+ + H2O <=> Glycolate + NADH + H+ (R01333, EC 1.2.1.21). Catalysed by lactaldehyde dehydrogenase / glycolaldehyde dehydrogenase: A7983_08480.
- Glycolate <=> Glyoxylate. Glycolate + NADP+ <=> Glyoxylate + NADPH + H+ (R00465, EC 1.1.1.79). Catalysed by glyoxylate/hydroxypyruvate/2-ketogluconate reductase: A7983_08290.
- Glycolate <=> Glyoxylate. Glycolate + NAD+ <=> Glyoxylate + NADH + H+ (R00717, EC 1.1.1.29). Catalysed by glycerate dehydrogenase: A7983_16910.
- L-Glutamate => L-Glutamine. ATP + L-Glutamate + Ammonia <=> ADP + Orthophosphate + L-Glutamine (R00253, EC 6.3.1.2). Catalysed by glutamine synthetase: A7983_07920.
- D-Glycerate <=> 2-Hydroxy-3-oxopropanoate. D-Glycerate + NAD+ <=> 2-Hydroxy-3-oxopropanoate + NADH + H+ (R01745, EC 1.1.1.60). Catalysed by 2-hydroxy-3-oxopropionate reductase: A7983_02865.
- D-Glycerate <=> 2-Hydroxy-3-oxopropanoate. D-Glycerate + NADP+ <=> 2-Hydroxy-3-oxopropanoate + NADPH + H+ (R01747, EC 1.1.1.60). Catalysed by 2-hydroxy-3-oxopropionate reductase: A7983_02865.
- D-Glycerate => 2-Phospho-D-glycerate. D-Glycerate + ATP <=> 2-Phospho-D-glycerate + ADP (R08572, EC 2.7.1.165). Catalysed by glycerate 2-kinase: A7983_02860.
- Acetate => Acetyl-CoA. ATP + Acetate + CoA <=> AMP + Diphosphate + Acetyl-CoA (R00235, EC 6.2.1.1). Catalysed by acetyl-CoA synthetase: A7983_12000.
- 4-Hydroxy-2-oxoglutarate <=> Pyruvate + Glyoxylate (R00470, EC 4.1.3.42). Catalysed by 2-dehydro-3-deoxyphosphogluconate aldolase / (4S)-4-hydroxy-2-oxoglutarate aldolase: A7983_17830.
- N-Formylderivatives => Formate. 10-Formyltetrahydrofolate + H2O <=> Formate + Tetrahydrofolate (R00944, EC 3.5.1.10). Catalysed by formyltetrahydrofolate deformylase: A7983_18745.
- Ethylene glycol <=> Glycolaldehyde. Ethylene glycol + NAD+ <=> Glycolaldehyde + NADH + H+ (R01781, EC 1.1.1.77). Catalysed by lactaldehyde reductase: A7983_11690.

This pathway is Glyoxylate and dicarboxylate metabolism - Pectobacterium wasabiae.
KEGG pathway pws00630
Class: Metabolism > Carbohydrate metabolism

Modules complete in this genome
- Glyoxylate cycle (M00012)
- Glycine cleavage system (M00621)
